# Glycine, serine and threonine metabolism - Candidatus Methylopumilus rimovensis
KEGG pathway mrk00260
Organism: Candidatus Methylopumilus rimovensis (Prokaryotes > Bacteria > Betaproteobacteria > Methylopumilus)
The steps and any description are KEGG's general ones. This genome's genes are matched to them by orthology.
Only part of this genome's gene assignments is listed here.
Class: Metabolism > Amino acid metabolism

Serine is derived from 3-phospho-D-glycerate, an intermediate of glycolysis, and glycine is derived from serine. Threonine is an essential amino acid, which animals cannot synthesize. In bacteria and plants, threonine is derived from aspartate.

Serine biosynthesis, glycerate-3P => serine (module M00020, partly present)
1. 3-Phospho-D-glycerate <=> 3-Phosphonooxypyruvate. Reaction R01513.
2. 3-Phosphonooxypyruvate <=> O-Phospho-L-serine. O-Phospho-L-serine + 2-Oxoglutarate <=> 3-Phosphonooxypyruvate + L-Glutamate (R04173, EC 2.6.1.52). Catalysed by phosphoserine aminotransferase: serC (FIT61_03665).
3. O-Phospho-L-serine => L-Serine. O-Phospho-L-serine + H2O <=> L-Serine + Orthophosphate (R00582, EC 3.1.3.3). Catalysed by phosphoserine phosphatase: serB (FIT61_04810).

Further reactions
4-Phospho-L-aspartate => L-Aspartate 4-semialdehyde. L-Aspartate 4-semialdehyde + Orthophosphate + NADP+ <=> 4-Phospho-L-aspartate + NADPH + H+ (R02291, EC 1.2.1.11). Catalysed by aspartate-semialdehyde dehydrogenase: asd (FIT61_03735).
L-Serine => Pyruvate. L-Serine <=> Pyruvate + Ammonia (R00220, EC 4.3.1.19). Catalysed by threonine dehydratase: ilvA (FIT61_06360).
Dihydrolipoylprotein => Lipoylprotein. Dihydrolipoylprotein + NAD+ <=> Lipoylprotein + NADH + H+ (R03815, EC 1.8.1.4). Catalysed by dihydrolipoyl dehydrogenase: lpdA (FIT61_02395).
L-Threonine => 2-Oxobutanoate. L-Threonine <=> 2-Oxobutanoate + Ammonia (R00996, EC 4.3.1.19). Catalysed by threonine dehydratase: ilvA.
L-Serine => Phosphatidylserine. CDP-diacylglycerol + L-Serine <=> CMP + Phosphatidylserine (R01800, EC 2.7.8.8). Catalysed by CDP-diacylglycerol---serine O-phosphatidyltransferase: pssA (FIT61_01565).

Other genes on the map
gcvH (FIT61_06095): glycine cleavage system H protein [K02437]
